Path2Models BMID000000141157: Streptomycin biosynthesis
Organism: Rickettsia africae (strain ESF-5)
5 reactions and 3 genes.
The model assigns no subsystems; reactions are grouped by the KEGG pathway of their KEGG reaction, so a group may be only a fragment of its pathway. Arrows are two-way because the pipeline did not curate directions.

1. 1D-myo-Inositol 3-phosphate phosphohydrolase, EC 3.1.3.25
   H2O + 1D-myo-inositol 3-phosphate(2-) <=> myo-inositol + phosphate  (intracellular)
   Genes: RAF_ORF0300
   KEGG R01187

2. dTDP-6-deoxy-L-talose:NADP+ 4-oxidoreductase, EC 1.1.1.133, 1.1.1.134
   H(+) + dTDP-4-dehydro-6-deoxy-L-mannose(2-) + NADPH <=> NADP(+) + dTDP-6-deoxy-beta-L-mannose  (intracellular)
   Genes: RAF_ORF0425 or MetaCyc_GJCT_401_MONOMER
   KEGG R02776, R02777

3. dTDP-4-dehydro-6-deoxy-D-glucose 3,5-epimerase, EC 5.1.3.13
   dTDP-4-dehydro-6-deoxy-L-mannose(2-) <=> dTDP-4-dehydro-6-deoxy-alpha-D-glucose  (intracellular)
   KEGG R06514

4. dTDPglucose 4,6-hydro-lyase, EC 4.2.1.46
   H2O + dTDP-4-dehydro-6-deoxy-alpha-D-glucose <=> dTDP-alpha-D-glucose  (intracellular)
   KEGG R06513

5. dTTP:alpha-D-glucose-1-phosphate thymidylyltransferase, EC 2.7.7.24, 2.7.7.33
   H(+) + diphosphate(3-) + dTDP-alpha-D-glucose <=> H(+) + dTTP(3-) + alpha-D-glucose 1-phosphate(2-)  (intracellular)
   KEGG R02328